Organism: Chara braunii
Source: MapMan bin assignment (PLAZA 5.0)

Genes assigned to this bin (1):
- CBR_g263

MapMan bin: Coenzyme metabolism > iron-sulfur cluster assembly machinery > cytosolic CIA system > assembly phase > electron donor complex > component DRE2
Identifier: 7.11.3.1.1.1
Parent bin: Coenzyme metabolism > iron-sulfur cluster assembly machinery > cytosolic CIA system > assembly phase > electron donor complex
